Regulon: ORUFI03G34060 targets (part 1 of 7)
Species: Oryza rufipogon
Database: PlantRegMap
Method: promoter scan with the factor's binding motif, no further support

Genes with the motif in their promoter (12349):
ORUFI01G34930, ORUFI11G12650, ORUFI08G00120, ORUFI06G13390, ORUFI10G16560, ORUFI01G08040, ORUFI03G36880, ORUFI03G22990, ORUFI09G05370, ORUFI10G16470, ORUFI02G20090, ORUFI04G24380, ORUFI12G00220, ORUFI10G09560, ORUFI10G14700, ORUFI02G11310, ORUFI01G43150, ORUFI07G11840, ORUFI06G17840, ORUFI09G18780, ORUFI03G41440, ORUFI05G08200, EPlORUG00000001411, ORUFI05G01090, ORUFI01G16470,
ORUFI11G15750, ORUFI08G17940, ORUFI06G10600, ORUFI12G16760, ORUFI03G18230, ORUFI02G25570, ORUFI06G04250, ORUFI02G15440, ORUFI08G21690, ORUFI07G02800, ORUFI01G10850, ORUFI10G19560, ORUFI09G16070, ORUFI10G18550, ORUFI02G26950, ORUFI08G18310, EPlORUG00000001256, ORUFI02G40170, ORUFI10G12980, ORUFI02G30750, ORUFI04G12200, ORUFI12G21280, ORUFI08G19470, ORUFI06G14480, EPlORUG00000000318,
ORUFI11G01940, ORUFI11G00090, ORUFI06G13860, ORUFI03G31610, ORUFI10G03370, ORUFI02G40090, EPlORUG00000000907, ORUFI10G01030, ORUFI02G34280, ORUFI08G23040, ORUFI08G20260, ORUFI01G05330, ORUFI12G13180, ORUFI01G24030, ORUFI07G26890, ORUFI03G35050, ORUFI07G08930, ORUFI06G09010, ORUFI09G12190, ORUFI07G14500, ORUFI08G03140, ORUFI04G12110, ORUFI12G12620, EPlORUG00000002879, ORUFI03G40770,
ORUFI02G29650, ORUFI04G18340, ORUFI02G27900, ORUFI09G21340, ORUFI03G12750, ORUFI01G15320, ORUFI12G04060, ORUFI01G19140, ORUFI01G28670, ORUFI02G07110, ORUFI05G09260, EPlORUG00000000332, ORUFI03G28800, ORUFI03G03740, ORUFI03G18680, ORUFI06G16430, ORUFI01G04240, ORUFI05G24970, ORUFI03G24240, ORUFI03G09110, ORUFI06G27280, ORUFI06G01560, ORUFI11G17360, ORUFI01G37770, ORUFI10G04400,
ORUFI02G08490, ORUFI04G09770, ORUFI05G02690, ORUFI04G13120, ORUFI06G17240, ORUFI03G08450, ORUFI02G05670, ORUFI06G18280, ORUFI04G29180, ORUFI04G12710, ORUFI03G08730, ORUFI01G32490, ORUFI07G00800, ORUFI05G05390, ORUFI06G26180, ORUFI05G13650, ORUFI03G25540, ORUFI03G20650, ORUFI06G24080, EPlORUG00000002935, ORUFI08G04390, ORUFI01G30090, ORUFI05G21500, ORUFI07G24700, ORUFI03G13850,
ORUFI02G12820, ORUFI06G22350, ORUFI06G25670, ORUFI02G35740, ORUFI04G15460, ORUFI02G40110, EPlORUG00000001337, ORUFI10G09240, ORUFI12G00190, ORUFI11G17760, ORUFI06G00160, ORUFI01G35250, ORUFI07G25180, ORUFI07G10770, ORUFI03G10760, ORUFI09G19050, ORUFI03G03960, ORUFI03G11250, ORUFI03G07610, ORUFI12G17730, ORUFI10G16850, ORUFI04G13500, ORUFI01G05610, ORUFI03G26010, ORUFI01G49180,
ORUFI04G12010, EPlORUG00000000674, ORUFI07G07000, ORUFI10G07380, ORUFI08G13730, ORUFI03G09870, ORUFI05G06650, ORUFI07G06240, ORUFI10G04060, ORUFI06G00490, ORUFI03G42170, ORUFI05G29410, ORUFI05G09770, ORUFI09G08560, ORUFI03G08580, ORUFI09G16670, ORUFI08G21080, ORUFI03G22320, ORUFI01G21430, ORUFI04G22790, ORUFI10G20220, ORUFI02G38080, ORUFI06G23070, ORUFI06G29590, ORUFI09G07830,
ORUFI06G22150, ORUFI05G01460, ORUFI04G20850, ORUFI10G15770, ORUFI03G21380, EPlORUG00000003150, ORUFI09G01010, ORUFI01G32690, ORUFI01G30810, ORUFI05G22830, ORUFI02G34640, ORUFI01G11710, ORUFI07G23710, ORUFI06G16600, ORUFI03G36580, ORUFI04G04580, ORUFI02G18240, ORUFI02G34160, ORUFI06G26930, ORUFI06G05630, ORUFI03G10660, ORUFI05G04560, ORUFI02G04330, ORUFI01G05530, ORUFI05G06770,
ORUFI09G12720, ORUFI10G15050, ORUFI12G04110, ORUFI06G25960, ORUFI08G20950, ORUFI08G02830, ORUFI06G12370, ORUFI04G12420, ORUFI01G32320, ORUFI03G02670, ORUFI01G30280, ORUFI08G25060, ORUFI05G20330, ORUFI09G20860, ORUFI07G15630, ORUFI01G02690, ORUFI01G48200, ORUFI08G23260, ORUFI12G16130, ORUFI03G28130, ORUFI03G28870, ORUFI07G11360, ORUFI03G09860, ORUFI05G01990, ORUFI09G08990,
ORUFI06G06100, ORUFI02G12420, ORUFI09G18520, ORUFI08G07330, ORUFI10G10840, ORUFI07G28300, ORUFI02G14330, ORUFI12G20810, ORUFI11G17140, ORUFI03G18700, ORUFI04G17360, ORUFI08G17740, ORUFI03G40590, ORUFI03G13620, ORUFI04G11450, EPlORUG00000000035, ORUFI07G10760, ORUFI03G06200, ORUFI05G20850, ORUFI03G34200, ORUFI08G15460, ORUFI10G01980, EPlORUG00000002922, ORUFI06G05550, ORUFI04G18740,
ORUFI02G36490, ORUFI07G07300, ORUFI11G04120, ORUFI02G11050, ORUFI09G16560, ORUFI02G19740, ORUFI02G03650, ORUFI12G14830, ORUFI03G10210, ORUFI03G22830, ORUFI07G28030, ORUFI08G00530, ORUFI03G08160, ORUFI02G18600, ORUFI02G30670, ORUFI03G19700, ORUFI07G11530, ORUFI03G18660, ORUFI08G14960, ORUFI06G27230, ORUFI03G27130, ORUFI01G11610, ORUFI08G22760, ORUFI02G32290, ORUFI10G08610,
ORUFI02G14740, ORUFI09G04050, ORUFI02G31410, ORUFI01G28010, ORUFI10G09780, ORUFI03G17600, ORUFI04G24890, ORUFI11G06680, ORUFI01G18180, ORUFI12G04720, ORUFI05G05930, ORUFI01G37500, ORUFI12G22590, ORUFI11G22540, ORUFI01G43650, ORUFI02G32240, ORUFI10G18880, ORUFI03G15680, ORUFI09G04400, ORUFI10G14390, ORUFI08G13510, ORUFI08G17880, ORUFI08G04740, ORUFI09G17320, ORUFI02G09340,
ORUFI04G14580, ORUFI01G46620, ORUFI08G04350, ORUFI03G38030, ORUFI11G23660, ORUFI05G18360, ORUFI11G25790, ORUFI01G45490, ORUFI03G10060, ORUFI10G00050, ORUFI02G12090, ORUFI11G06270, ORUFI08G12770, ORUFI01G32650, ORUFI06G29870, ORUFI09G01120, ORUFI01G30080, ORUFI01G32630, ORUFI01G44450, ORUFI03G24200, ORUFI06G08040, ORUFI03G01870, ORUFI01G13240, ORUFI03G35610, ORUFI11G10930,
ORUFI10G06550, ORUFI01G47660, ORUFI02G02560, ORUFI11G14530, ORUFI01G46090, ORUFI05G28060, ORUFI06G27000, ORUFI01G16560, ORUFI06G19740, ORUFI01G20930, ORUFI08G17450, ORUFI09G14190, ORUFI01G06570, ORUFI02G07260, ORUFI07G23540, ORUFI06G19050, ORUFI12G01660, ORUFI02G09600, ORUFI07G12390, ORUFI07G10690, ORUFI02G07330, ORUFI01G22530, ORUFI02G25210, ORUFI04G06760, ORUFI10G12040,
ORUFI02G00180, ORUFI03G13190, ORUFI02G02970, ORUFI01G37410, EPlORUG00000000276, ORUFI01G22910, ORUFI03G27110, ORUFI07G20880, ORUFI10G19650, ORUFI08G26510, ORUFI06G12190, ORUFI03G30420, ORUFI03G07980, ORUFI04G21570, ORUFI12G07460, ORUFI01G01760, ORUFI06G16470, ORUFI12G19030, EPlORUG00000000217, ORUFI01G29270, ORUFI12G16870, ORUFI04G30040, ORUFI03G35470, ORUFI04G13190, ORUFI06G12910,
ORUFI04G06010, ORUFI04G26480, ORUFI02G04040, ORUFI05G19540, ORUFI04G11310, ORUFI04G09320, ORUFI10G16030, ORUFI06G07570, ORUFI03G07360, ORUFI01G25010, ORUFI01G32340, ORUFI02G39620, ORUFI10G14720, ORUFI02G23310, ORUFI12G10980, ORUFI07G14140, ORUFI09G21970, EPlORUG00000000501, ORUFI03G38570, ORUFI01G43300, ORUFI04G30060, ORUFI09G18260, ORUFI07G22710, ORUFI03G22480, ORUFI03G28000,
ORUFI10G05870, ORUFI04G07930, ORUFI09G00630, ORUFI05G16090, ORUFI05G25730, ORUFI09G21230, ORUFI08G04010, EPlORUG00000001388, ORUFI01G34480, ORUFI01G36100, ORUFI09G13260, ORUFI09G06360, ORUFI06G07300, ORUFI04G19020, ORUFI06G23490, ORUFI07G06170, ORUFI05G18170, ORUFI01G25310, ORUFI07G20720, ORUFI08G14720, ORUFI11G00510, ORUFI12G17190, ORUFI01G10680, ORUFI07G23020, ORUFI06G02230,
ORUFI04G31010, ORUFI04G26190, ORUFI06G07090, ORUFI06G23950, ORUFI03G40220, EPlORUG00000001384, ORUFI11G13380, ORUFI05G14760, ORUFI03G17970, ORUFI07G19110, ORUFI12G19230, ORUFI01G06900, ORUFI08G04460, ORUFI05G11920, ORUFI09G11690, ORUFI03G31190, ORUFI07G01480, ORUFI07G20630, ORUFI04G26440, ORUFI03G06720, ORUFI01G02850, ORUFI10G17170, ORUFI03G41350, ORUFI12G15000, ORUFI11G08750,
ORUFI02G21910, ORUFI09G08540, ORUFI11G01700, ORUFI08G15890, ORUFI05G16510, ORUFI02G30790, ORUFI01G20320, ORUFI03G18360, ORUFI06G05470, ORUFI11G13330, ORUFI08G14930, ORUFI09G17680, ORUFI05G21070, ORUFI02G24400, ORUFI07G20890, ORUFI01G34630, ORUFI04G26730, ORUFI05G15570, ORUFI09G09690, ORUFI05G27230, ORUFI06G02580, ORUFI12G03140, ORUFI08G21790, ORUFI05G25270, ORUFI04G10580,
ORUFI03G32420, ORUFI07G13770, ORUFI01G30270, ORUFI01G28360, ORUFI02G16630, ORUFI04G14400, ORUFI02G11970, ORUFI01G27740, ORUFI07G04020, ORUFI01G44400, ORUFI04G02230, ORUFI03G08410, ORUFI04G14050, ORUFI10G10210, ORUFI05G27170, ORUFI04G20500, ORUFI02G12560, ORUFI01G35700, ORUFI06G12850, ORUFI03G30570, EPlORUG00000002947, ORUFI02G11230, ORUFI10G14800, EPlORUG00000001736, ORUFI03G19850,
ORUFI06G06560, ORUFI08G22070, ORUFI08G16810, ORUFI10G19660, ORUFI02G06650, ORUFI01G08650, ORUFI03G28690, ORUFI01G36470, ORUFI11G25540, EPlORUG00000002742, ORUFI08G07990, ORUFI08G00290, ORUFI09G09520, ORUFI05G30140, ORUFI11G00960, ORUFI06G16380, ORUFI09G17430, ORUFI09G07550, ORUFI06G05270, ORUFI04G00960, ORUFI01G25790, ORUFI06G03940, ORUFI04G23110, ORUFI05G14860, ORUFI12G19980,
ORUFI01G18130, ORUFI11G01040, ORUFI10G17710, ORUFI10G03220, ORUFI02G01750, ORUFI09G12040, ORUFI05G10890, ORUFI03G31980, ORUFI03G14810, ORUFI05G03270, ORUFI02G08920, ORUFI01G27190, ORUFI03G40150, ORUFI06G19980, ORUFI11G20390, ORUFI02G20210, ORUFI03G26960, ORUFI06G14640, ORUFI12G15920, ORUFI05G05860, ORUFI07G03300, ORUFI08G11910, ORUFI04G18290, ORUFI07G04630, ORUFI08G17840,
ORUFI01G16360, ORUFI05G13850, ORUFI02G03790, ORUFI11G05410, ORUFI03G35760, ORUFI08G20630, ORUFI10G04310, ORUFI06G08200, ORUFI08G09590, ORUFI03G29290, ORUFI02G30150, ORUFI03G05670, ORUFI09G18050, ORUFI06G13220, ORUFI01G07920, ORUFI01G14850, ORUFI01G04800, ORUFI07G19680, ORUFI03G36990, ORUFI02G07860, ORUFI06G07470, ORUFI08G20280, ORUFI03G36120, ORUFI02G26580, ORUFI02G03040,
ORUFI04G09750, ORUFI01G22130, ORUFI10G18970, ORUFI11G21970, ORUFI12G13010, ORUFI01G39790, ORUFI11G18590, ORUFI12G17800, ORUFI02G37410, ORUFI03G28700, ORUFI01G29350, ORUFI09G03800, ORUFI03G34250, ORUFI09G10710, ORUFI06G29790, ORUFI05G01030, ORUFI06G27740, ORUFI05G25770, ORUFI05G21730, ORUFI07G24320, ORUFI08G26220, ORUFI11G09630, ORUFI02G31550, ORUFI03G09800, ORUFI01G17890,
ORUFI02G25330, ORUFI02G22960, ORUFI04G02980, ORUFI03G17100, ORUFI04G10770, ORUFI02G09860, ORUFI01G10810, ORUFI03G33760, ORUFI07G04510, ORUFI01G19240, ORUFI08G10270, ORUFI07G11170, ORUFI07G27570, ORUFI06G03330, ORUFI05G03360, ORUFI12G10760, ORUFI01G24100, ORUFI04G16530, ORUFI03G33040, ORUFI01G06730, ORUFI12G14860, ORUFI06G24060, ORUFI06G06120, ORUFI01G09040, ORUFI01G38470,
ORUFI04G30020, ORUFI05G24080, ORUFI03G05870, ORUFI05G19800, ORUFI03G15000, ORUFI06G13650, ORUFI02G05840, ORUFI03G41310, ORUFI06G06890, ORUFI02G08100, ORUFI03G25980, ORUFI01G06390, ORUFI01G12780, ORUFI01G48550, ORUFI01G27960, ORUFI09G16860, ORUFI06G06780, ORUFI04G19380, ORUFI01G46350, ORUFI11G23030, ORUFI04G23300, ORUFI06G01820, ORUFI04G21810, ORUFI10G10350, ORUFI01G19250,
ORUFI06G27940, ORUFI04G16180, ORUFI02G01050, ORUFI05G26660, ORUFI12G15950, ORUFI05G20020, ORUFI10G04050, ORUFI02G09280, ORUFI03G28400, ORUFI03G09330, ORUFI09G10850, ORUFI04G21250, ORUFI09G12390, ORUFI02G12270, ORUFI05G17200, ORUFI03G02620, ORUFI01G08110, ORUFI11G07800, ORUFI03G11150, ORUFI05G12530, ORUFI03G03060, ORUFI08G21740, ORUFI08G19240, ORUFI11G16850, ORUFI01G18110,
ORUFI06G08780, ORUFI04G14030, ORUFI06G21920, ORUFI06G15360, ORUFI02G00460, EPlORUG00000000351, ORUFI01G15000, ORUFI08G11800, ORUFI07G11810, ORUFI02G20730, ORUFI12G02010, ORUFI01G16910, ORUFI05G19240, ORUFI07G22370, ORUFI03G34800, ORUFI06G28770, ORUFI01G06870, ORUFI12G17870, ORUFI08G16280, ORUFI09G20980, ORUFI03G34700, ORUFI03G10340, ORUFI08G14940, ORUFI03G22510, ORUFI02G39170,
ORUFI10G03990, ORUFI07G20290, ORUFI10G11740, ORUFI02G08060, ORUFI11G12220, ORUFI08G22440, ORUFI03G38500, ORUFI01G14080, ORUFI02G19840, ORUFI12G21650, ORUFI07G10500, ORUFI09G15980, ORUFI03G07620, ORUFI11G16100, ORUFI04G05150, ORUFI04G00350, ORUFI11G19410, ORUFI05G29860, ORUFI04G24990, ORUFI03G02250, ORUFI09G17280, ORUFI01G09520, ORUFI07G07760, ORUFI01G08540, ORUFI02G23110,
ORUFI03G40930, ORUFI01G47920, ORUFI12G03900, ORUFI03G23430, ORUFI01G48750, ORUFI05G20820, ORUFI07G20600, EPlORUG00000000258, ORUFI11G01960, ORUFI08G07390, ORUFI08G11550, ORUFI04G29400, ORUFI06G04060, ORUFI06G05890, ORUFI06G17870, ORUFI03G15890, ORUFI01G35600, EPlORUG00000000313, ORUFI10G04460, ORUFI04G10210, ORUFI09G12760, ORUFI04G19930, ORUFI11G12240, ORUFI09G00510, ORUFI05G11940,
ORUFI03G33920, ORUFI02G39400, ORUFI11G11200, ORUFI03G20310, ORUFI06G22100, ORUFI03G02710, ORUFI06G06860, ORUFI04G18330, ORUFI01G28610, ORUFI05G19700, ORUFI02G12760, ORUFI03G00010, ORUFI03G43180, ORUFI09G20890, ORUFI12G07240, ORUFI03G36180, ORUFI02G25590, ORUFI08G15820, ORUFI01G47250, EPlORUG00000001333, ORUFI02G20200, ORUFI10G18360, ORUFI11G03360, ORUFI01G23380, ORUFI10G04630,
EPlORUG00000001850, ORUFI03G30360, ORUFI12G08960, ORUFI12G02650, ORUFI04G09100, ORUFI07G27660, ORUFI03G05760, ORUFI06G06110, ORUFI02G17300, ORUFI01G10550, ORUFI02G08860, ORUFI08G04510, ORUFI12G09130, ORUFI02G15290, ORUFI10G12000, ORUFI06G04340, ORUFI07G08990, ORUFI01G34980, ORUFI01G21410, ORUFI10G18540, ORUFI05G10910, ORUFI04G00110, ORUFI01G09620, ORUFI03G35040, ORUFI04G17820,
ORUFI01G44350, ORUFI07G16960, ORUFI03G34390, ORUFI03G28510, ORUFI06G22880, ORUFI11G14380, ORUFI03G06400, ORUFI05G04750, ORUFI02G11610, ORUFI05G14280, ORUFI04G08720, ORUFI03G11210, ORUFI08G04830, ORUFI07G15320, ORUFI03G00470, ORUFI04G25270, ORUFI03G17850, ORUFI08G25370, EPlORUG00000003032, ORUFI07G09220, ORUFI12G16100, ORUFI06G27420, ORUFI04G15440, ORUFI04G25300, ORUFI06G00030,
ORUFI05G28240, ORUFI02G03210, ORUFI01G24580, ORUFI06G28270, ORUFI11G20280, ORUFI12G11340, ORUFI07G15620, ORUFI04G22570, ORUFI02G39090, ORUFI12G11870, ORUFI06G24560, ORUFI09G02370, ORUFI09G15720, ORUFI11G06840, ORUFI02G08180, ORUFI11G05150, ORUFI06G20160, ORUFI11G17060, ORUFI06G19800, ORUFI01G18960, ORUFI04G03700, ORUFI02G09950, ORUFI04G06380, ORUFI03G09450, ORUFI01G11980,
ORUFI02G12830, ORUFI01G18280, ORUFI06G06140, ORUFI06G00200, ORUFI01G05540, ORUFI09G07410, ORUFI01G44600, ORUFI01G37890, ORUFI03G02520, ORUFI05G16530, ORUFI06G15970, ORUFI10G15730, ORUFI12G01120, ORUFI06G27110, ORUFI03G15140, ORUFI03G30300, ORUFI01G08150, ORUFI02G34570, ORUFI09G17500, ORUFI01G26430, ORUFI05G16410, ORUFI03G41430, ORUFI05G27330, ORUFI07G21570, ORUFI06G04530,
ORUFI05G13820, ORUFI02G19140, ORUFI01G21820, ORUFI01G13660, ORUFI05G19130, ORUFI01G03960, ORUFI01G44890, ORUFI10G17310, ORUFI07G16930, ORUFI08G23680, ORUFI12G19950, ORUFI03G33000, ORUFI12G04510, ORUFI12G07430, ORUFI04G00190, ORUFI07G26740, ORUFI01G47010, ORUFI04G24370, ORUFI10G19410, ORUFI08G01790, ORUFI12G16330, ORUFI11G12000, ORUFI07G04880, ORUFI12G18640, ORUFI08G12060,
ORUFI12G16170, ORUFI08G00240, ORUFI12G20620, ORUFI01G01890, ORUFI04G05000, ORUFI01G10630, ORUFI09G04640, ORUFI10G06060, ORUFI01G28350, ORUFI05G28710, ORUFI02G37390, ORUFI04G27030, ORUFI12G21250, ORUFI05G06140, ORUFI06G25360, ORUFI11G13080, ORUFI05G02150, ORUFI04G19870, ORUFI04G17710, ORUFI06G29510, ORUFI09G20600, ORUFI03G24710, ORUFI10G13680, ORUFI06G15240, ORUFI02G25550,
ORUFI01G46050, ORUFI09G02380, EPlORUG00000001252, ORUFI08G11850, ORUFI01G11420, ORUFI01G33870, ORUFI02G35670, ORUFI04G30930, ORUFI03G41650, ORUFI04G07070, ORUFI01G07550, ORUFI03G05210, ORUFI04G23870, ORUFI07G25160, ORUFI05G02240, ORUFI04G12530, ORUFI12G22320, ORUFI11G09060, ORUFI02G29700, ORUFI03G19860, ORUFI03G18390, ORUFI01G49260, ORUFI06G23970, ORUFI06G20500, ORUFI01G34830,
ORUFI12G02830, EPlORUG00000003065, ORUFI12G04090, ORUFI02G30680, ORUFI11G02590, ORUFI04G14890, ORUFI09G07500, ORUFI02G29220, ORUFI05G22440, ORUFI02G12320, ORUFI01G03240, ORUFI05G23420, ORUFI04G29040, ORUFI01G33640, ORUFI06G10610, ORUFI12G07880, ORUFI07G26930, ORUFI01G26290, ORUFI06G09440, EPlORUG00000001377, ORUFI01G05960, ORUFI09G03910, ORUFI01G12930, ORUFI04G28230, ORUFI02G37490,
ORUFI04G12280, ORUFI02G10360, ORUFI06G09770, ORUFI05G01220, ORUFI04G09560, ORUFI02G18790, ORUFI03G41580, ORUFI02G19600, ORUFI04G08870, ORUFI05G24240, ORUFI05G15270, ORUFI01G36130, ORUFI04G26770, ORUFI07G06160, ORUFI03G14960, ORUFI01G29850, ORUFI10G21080, ORUFI03G18670, ORUFI01G02340, ORUFI05G20730, ORUFI12G21190, ORUFI09G14690, ORUFI04G15620, ORUFI03G31430, ORUFI01G06490,
ORUFI05G22150, ORUFI08G02150, ORUFI02G06620, ORUFI09G18540, ORUFI02G24740, ORUFI11G21070, ORUFI01G44490, ORUFI09G08910, ORUFI12G05010, ORUFI02G26990, ORUFI02G37870, EPlORUG00000000416, ORUFI03G05500, ORUFI03G33530, ORUFI11G16810, EPlORUG00000003102, ORUFI05G15800, ORUFI05G21240, ORUFI02G17070, ORUFI09G10830, ORUFI04G15250, ORUFI02G33780, ORUFI07G19900, ORUFI07G15240, ORUFI06G06410,
ORUFI01G02040, ORUFI01G03590, ORUFI08G12150, ORUFI10G14470, ORUFI09G00420, ORUFI01G35980, ORUFI04G07700, EPlORUG00000002405, ORUFI05G13870, ORUFI03G00920, ORUFI01G00910, ORUFI03G15290, ORUFI04G32500, ORUFI02G13900, ORUFI12G04010, ORUFI03G09650, ORUFI01G41520, ORUFI10G16930, ORUFI06G07070, ORUFI11G17580, ORUFI01G23670, ORUFI12G15930, ORUFI03G32760, ORUFI03G03470, ORUFI03G09700,
ORUFI01G01280, ORUFI08G05870, ORUFI01G16630, ORUFI05G21800, ORUFI12G02940, ORUFI02G06170, ORUFI07G04640, ORUFI04G14320, ORUFI12G22090, ORUFI05G01110, ORUFI09G05590, ORUFI06G03070, ORUFI05G25910, ORUFI06G20410, ORUFI06G19770, ORUFI01G46840, ORUFI05G27650, ORUFI10G05760, ORUFI01G22850, EPlORUG00000001535, ORUFI08G10690, ORUFI02G30240, ORUFI05G28330, ORUFI12G12820, ORUFI09G07370,
ORUFI09G05480, ORUFI09G19010, ORUFI03G37770, ORUFI12G17830, ORUFI09G10780, EPlORUG00000002758, ORUFI03G32920, ORUFI09G19720, ORUFI08G20880, ORUFI08G20160, ORUFI11G13050, ORUFI11G15100, ORUFI01G26220, ORUFI08G01910, ORUFI01G29700, ORUFI06G23610, ORUFI04G14950, ORUFI05G28600, ORUFI06G04830, ORUFI11G17400, ORUFI01G39510, ORUFI11G19610, ORUFI05G27370, ORUFI11G08470, ORUFI05G13930,
ORUFI01G31070, ORUFI11G13360, ORUFI03G14800, ORUFI05G00660, ORUFI02G17110, ORUFI10G03610, ORUFI09G19080, ORUFI12G07560, ORUFI06G17190, ORUFI02G31170, ORUFI11G13960, ORUFI03G24110, ORUFI06G12570, ORUFI04G29750, ORUFI01G25110, ORUFI10G07280, ORUFI03G29480, ORUFI07G17020, ORUFI01G43530, ORUFI02G15970, ORUFI04G19940, ORUFI12G15690, ORUFI12G13290, ORUFI11G24380, ORUFI01G14010,
ORUFI05G14300, ORUFI08G15530, ORUFI09G00720, ORUFI08G02630, ORUFI02G28410, ORUFI07G22080, ORUFI03G07530, ORUFI04G01630, ORUFI09G15520, ORUFI08G16320, ORUFI07G10890, ORUFI11G07380, ORUFI01G05620, ORUFI02G33620, ORUFI01G07140, ORUFI12G02620, EPlORUG00000002323, ORUFI08G09550, ORUFI03G24530, ORUFI04G15960, ORUFI04G14430, ORUFI02G13140, ORUFI04G31550, ORUFI01G08080, ORUFI06G06450,
ORUFI01G45470, ORUFI03G12540, ORUFI06G13400, ORUFI08G26000, ORUFI02G32350, ORUFI10G11360, ORUFI02G02480, ORUFI02G36280, ORUFI03G26480, ORUFI07G24910, ORUFI04G16490, ORUFI01G10890, ORUFI05G08080, ORUFI03G28120, ORUFI03G09250, ORUFI01G03830, ORUFI01G33270, ORUFI12G18110, ORUFI03G06440, ORUFI03G38970, ORUFI11G19760, ORUFI03G41060, ORUFI06G21440, ORUFI04G12450, ORUFI05G16050,
ORUFI12G10740, ORUFI12G16390, ORUFI05G28270, ORUFI05G24230, ORUFI11G21230, ORUFI05G04370, ORUFI03G34420, ORUFI03G12870, ORUFI06G08030, ORUFI05G15530, ORUFI02G28740, ORUFI04G11140, ORUFI04G10960, ORUFI07G19560, ORUFI01G16540, ORUFI08G12520, ORUFI04G18200, ORUFI03G34740, ORUFI07G02790, ORUFI08G06750, ORUFI06G00460, ORUFI08G13950, ORUFI03G27990, ORUFI02G13690, ORUFI11G17040,
ORUFI07G27370, ORUFI10G03670, ORUFI04G26970, ORUFI11G10290, ORUFI11G09170, ORUFI06G12400, ORUFI07G14590, ORUFI03G16430, ORUFI02G22220, ORUFI03G15010, ORUFI01G34010, ORUFI11G25450, ORUFI11G19150, ORUFI03G15310, ORUFI10G14480, ORUFI07G03570, ORUFI05G17160, ORUFI05G27830, ORUFI05G16420, ORUFI10G02710, ORUFI04G08110, ORUFI06G01840, ORUFI01G02280, ORUFI02G34610, ORUFI02G03510,
ORUFI12G20760, ORUFI02G18920, ORUFI07G15010, ORUFI03G09720, ORUFI06G17880, ORUFI04G12730, ORUFI08G23310, ORUFI11G23040, ORUFI01G42110, ORUFI08G17260, ORUFI05G16440, ORUFI02G03300, ORUFI06G19530, ORUFI12G17660, ORUFI02G35430, ORUFI01G49310, ORUFI05G19210, ORUFI06G17070, ORUFI08G22450, ORUFI11G18400, ORUFI09G21940, ORUFI05G14430, ORUFI02G05000, ORUFI02G06500, ORUFI07G23660,
ORUFI07G11210, ORUFI01G37530, ORUFI05G25790, ORUFI11G12850, ORUFI06G10360, ORUFI01G22900, ORUFI03G19590, ORUFI07G11260, ORUFI09G06080, ORUFI08G19840, ORUFI01G23360, ORUFI11G03110, ORUFI02G18100, ORUFI02G36020, ORUFI02G12280, ORUFI01G43560, ORUFI07G20230, EPlORUG00000000565, ORUFI05G06640, ORUFI04G03230, ORUFI02G24120, ORUFI01G03710, ORUFI10G13390, ORUFI11G18760, ORUFI05G21710,
ORUFI02G32060, EPlORUG00000001931, ORUFI03G11630, ORUFI10G03770, ORUFI08G18250, ORUFI02G00880, ORUFI02G23300, ORUFI01G07570, ORUFI01G23880, ORUFI02G17900, ORUFI03G08240, ORUFI01G15640, ORUFI01G42020, ORUFI01G37110, ORUFI06G01320, ORUFI07G19750, ORUFI03G10750, ORUFI09G14880, ORUFI05G29690, ORUFI04G00020, ORUFI04G07160, ORUFI12G01410, ORUFI04G19690, ORUFI09G01870, ORUFI11G05700,
ORUFI09G18650, ORUFI02G33560, ORUFI12G09640, EPlORUG00000000269, ORUFI07G00230, ORUFI10G07620, ORUFI02G06950, EPlORUG00000002771, ORUFI12G12080, ORUFI01G31620, ORUFI06G24190, ORUFI04G20670, ORUFI03G11910, ORUFI09G15530, ORUFI07G18820, ORUFI02G40060, ORUFI04G03630, EPlORUG00000000046, ORUFI05G07610, ORUFI04G22400, ORUFI04G11230, ORUFI04G23950, ORUFI02G32160, ORUFI08G22340, ORUFI02G37030,
ORUFI03G34690, ORUFI04G17400, ORUFI02G35760, ORUFI09G11190, ORUFI09G08490, ORUFI01G25270, ORUFI03G15590, ORUFI10G09150, ORUFI01G09210, ORUFI09G20250, ORUFI06G18570, ORUFI10G14630, ORUFI12G09450, ORUFI06G26380, ORUFI10G08060, ORUFI09G00160, ORUFI11G16060, ORUFI02G07480, ORUFI03G19710, ORUFI03G43690, ORUFI12G03710, ORUFI09G12160, ORUFI02G03980, ORUFI06G01770, ORUFI08G09880,
ORUFI02G18230, ORUFI11G23930, ORUFI09G07890, ORUFI07G28310, ORUFI03G17930, ORUFI01G04910, ORUFI06G28990, ORUFI01G49050, ORUFI01G37130, ORUFI07G00170, ORUFI01G42300, ORUFI03G40090, ORUFI03G07210, ORUFI06G13260, ORUFI06G02350, ORUFI12G12940, ORUFI03G21750, ORUFI05G22310, ORUFI03G03370, ORUFI07G25320, ORUFI07G14330, ORUFI02G09570, ORUFI12G12000, ORUFI05G07310, ORUFI09G13390,
ORUFI02G31190, ORUFI07G02110, ORUFI02G24020, ORUFI01G45460, ORUFI01G10690, ORUFI04G08050, ORUFI03G24700, ORUFI03G40730, ORUFI11G25420, ORUFI03G06550, ORUFI02G38980, ORUFI04G10780, ORUFI08G17950, ORUFI02G15150, ORUFI07G21580, ORUFI01G06060, ORUFI01G47360, ORUFI07G23280, ORUFI04G30630, ORUFI07G10380, ORUFI08G17780, ORUFI04G22390, ORUFI10G17200, ORUFI03G16190, ORUFI09G08130,
ORUFI05G14540, ORUFI07G02780, ORUFI05G10660, ORUFI08G15120, ORUFI01G07080, ORUFI08G08980, ORUFI01G46080, ORUFI03G20440, ORUFI01G09380, ORUFI08G07480, ORUFI07G02130, ORUFI03G29860, ORUFI09G18850, ORUFI02G20540, ORUFI06G15550, ORUFI03G33150, ORUFI01G15660, ORUFI08G20760, ORUFI10G03100, ORUFI08G16220, ORUFI12G21560, ORUFI02G01110, ORUFI07G03040, ORUFI03G34000, ORUFI03G13340,
ORUFI07G16330, ORUFI08G13590, ORUFI04G29440, ORUFI01G48230, ORUFI06G27880, ORUFI06G25410, EPlORUG00000000903, ORUFI11G15850, ORUFI06G11190, ORUFI01G32220, ORUFI12G08090, ORUFI06G08840, ORUFI11G16420, ORUFI05G01250, ORUFI03G15370, ORUFI09G14680, ORUFI08G15340, ORUFI03G27030, ORUFI12G00860, ORUFI03G34410, ORUFI01G03360, ORUFI12G05560, ORUFI01G01250, ORUFI05G26580, ORUFI03G06120,
ORUFI12G08240, ORUFI11G12860, ORUFI01G20210, ORUFI06G07270, ORUFI04G00140, ORUFI04G18790, ORUFI12G13380, ORUFI03G43230, ORUFI02G22770, ORUFI12G11200, ORUFI05G10310, ORUFI10G08110, ORUFI06G02460, ORUFI03G07550, ORUFI02G11680, ORUFI11G04950, ORUFI04G13680, ORUFI06G19340, ORUFI08G05060, ORUFI06G23920, ORUFI11G00900, ORUFI10G18620, ORUFI01G16380, ORUFI08G00930, ORUFI02G08710,
ORUFI02G10500, ORUFI05G23610, ORUFI10G14870, ORUFI12G04580, ORUFI01G04060, ORUFI02G38290, ORUFI03G03330, ORUFI03G35580, ORUFI04G25110, ORUFI05G25800, ORUFI08G04290, ORUFI05G16680, ORUFI03G43390, ORUFI01G39700, ORUFI12G00270, ORUFI01G42280, ORUFI05G27000, ORUFI01G22010, ORUFI05G19760, ORUFI03G03820, ORUFI03G03730, ORUFI10G08830, ORUFI02G14310, ORUFI06G09480, ORUFI01G37250,
ORUFI01G38270, ORUFI03G08380, ORUFI05G01650, ORUFI02G19270, ORUFI06G21890, ORUFI02G08590, ORUFI04G19580, ORUFI08G17340, ORUFI06G25640, ORUFI04G19110, ORUFI02G05290, ORUFI02G22090, ORUFI02G01880, EPlORUG00000002951, ORUFI08G02270, ORUFI04G29610, ORUFI03G25170, ORUFI03G06510, ORUFI05G27490, ORUFI07G22320, ORUFI03G34270, ORUFI01G49040, ORUFI06G20830, ORUFI06G01950, ORUFI04G21440,
ORUFI04G29830, ORUFI08G01840, ORUFI01G05560, ORUFI10G14240, ORUFI02G34200, ORUFI01G47280, ORUFI06G03960, ORUFI06G12290, ORUFI05G12600, ORUFI02G36130, EPlORUG00000002453, ORUFI04G16920, ORUFI03G28380, ORUFI01G25980, ORUFI05G14330, ORUFI04G01100, ORUFI07G22580, ORUFI06G07330, ORUFI08G22180, ORUFI11G04140, ORUFI01G08270, ORUFI03G21140, ORUFI02G32560, ORUFI03G09260, ORUFI06G11560,
ORUFI10G14920, ORUFI07G22480, ORUFI01G43120, ORUFI12G12040, ORUFI03G07200, ORUFI05G14050, ORUFI12G19350, ORUFI04G14760, ORUFI05G05010, ORUFI03G07440, ORUFI08G10310, ORUFI03G15210, ORUFI11G02190, ORUFI01G21300, ORUFI07G08750, ORUFI01G48440, ORUFI01G35120, ORUFI03G21660, ORUFI05G13800, ORUFI04G13340, ORUFI05G27610, ORUFI03G26310, ORUFI08G10560, ORUFI01G25510, ORUFI01G12260,
ORUFI01G18220, ORUFI06G10960, ORUFI02G05720, ORUFI01G01080, ORUFI08G09130, ORUFI03G07310, EPlORUG00000000255, ORUFI02G37650, ORUFI02G15610, ORUFI05G01800, ORUFI02G16810, ORUFI11G08670, ORUFI09G12660, ORUFI03G34280, ORUFI06G22590, ORUFI01G32080, ORUFI02G32380, ORUFI05G01230, EPlORUG00000001042, ORUFI10G13120, ORUFI05G18810, ORUFI02G07560, ORUFI05G07210, ORUFI12G05830, ORUFI07G25260,
ORUFI12G22230, ORUFI02G26350, ORUFI08G26570, ORUFI04G28330, ORUFI10G04250, ORUFI08G17550, ORUFI07G19330, ORUFI10G04670, ORUFI03G17490, ORUFI01G11940, ORUFI10G09080, ORUFI02G12400, ORUFI01G39780, ORUFI11G07780, ORUFI12G15680, ORUFI08G17090, ORUFI01G22750, ORUFI02G33450, ORUFI08G07660, ORUFI11G03560, ORUFI01G30470, ORUFI03G24230, ORUFI08G12940, ORUFI09G13500, ORUFI06G00190,
ORUFI03G08590, ORUFI03G21320, ORUFI09G12970, ORUFI10G10460, ORUFI03G09300, ORUFI08G01430, ORUFI05G18160, ORUFI06G29710, ORUFI09G03740, ORUFI09G14770, ORUFI01G21940, ORUFI01G21190, ORUFI01G47200, ORUFI04G09720, ORUFI03G05380, ORUFI01G03260, ORUFI01G15270, ORUFI11G23170, ORUFI03G14930, ORUFI06G09740, ORUFI03G15740, ORUFI10G12110, EPlORUG00000000128, ORUFI07G20750, ORUFI10G17920,
ORUFI01G34850, ORUFI08G09730, ORUFI09G05610, ORUFI10G11340, ORUFI02G16790, ORUFI03G38870, ORUFI07G07430, ORUFI02G07880, ORUFI06G01690, ORUFI06G17440, ORUFI12G18530, ORUFI09G09680, ORUFI08G13740, ORUFI01G48330, ORUFI04G30590, ORUFI02G18940, ORUFI02G07250, ORUFI10G07390, ORUFI05G17470, ORUFI02G20570, ORUFI02G05620, ORUFI06G22190, ORUFI08G04960, ORUFI08G17580, ORUFI11G07000,
ORUFI10G05820, ORUFI03G43090, ORUFI02G18870, ORUFI02G38520, ORUFI08G24840, ORUFI03G39240, ORUFI12G16470, ORUFI02G16510, ORUFI01G22240, ORUFI06G15880, ORUFI04G29800, ORUFI10G16630, ORUFI11G03120, ORUFI07G12520, ORUFI02G30040, ORUFI09G02940, ORUFI12G08280, ORUFI07G25340, ORUFI01G44060, ORUFI08G03770, ORUFI05G16500, ORUFI12G17590, ORUFI07G07140, ORUFI01G06660, ORUFI05G12210,
ORUFI05G21220, ORUFI08G22100, ORUFI05G20760, ORUFI01G21320, ORUFI08G00810, ORUFI08G23590, ORUFI07G21350, ORUFI01G12860, ORUFI03G31210, ORUFI03G32240, ORUFI04G24810, ORUFI03G17090, ORUFI10G12650, ORUFI10G10220, ORUFI01G47390, ORUFI01G19300, ORUFI01G16790, ORUFI05G10340, ORUFI08G18440, ORUFI05G03510, ORUFI04G27020, EPlORUG00000002366, ORUFI01G32880, ORUFI01G25460, ORUFI10G12730,
ORUFI08G05010, ORUFI03G27120, ORUFI03G15690, ORUFI08G24010, ORUFI02G35420, ORUFI04G17660, ORUFI03G29800, ORUFI05G16600, ORUFI02G39410, ORUFI06G01020, ORUFI03G03780, ORUFI11G14200, ORUFI09G09010, ORUFI09G00480, ORUFI03G25820, ORUFI09G03900, ORUFI01G40880, ORUFI04G04630, ORUFI03G19270, ORUFI03G23490, ORUFI01G24740, ORUFI04G12020, ORUFI06G24150, ORUFI07G17820, ORUFI07G14730,
ORUFI02G31960, ORUFI12G01830, ORUFI02G35480, ORUFI04G13160, ORUFI01G32020, ORUFI04G27000, ORUFI04G01090, ORUFI01G05590, ORUFI04G15580, ORUFI11G00330, EPlORUG00000002959, ORUFI03G15840, ORUFI10G20280, ORUFI03G08310, ORUFI01G04980, ORUFI03G15760, ORUFI08G04720, ORUFI04G11600, ORUFI04G24440, ORUFI12G22550, ORUFI12G16150, ORUFI06G06290, ORUFI01G40680, ORUFI07G18980, ORUFI02G38280
